PpGpp biosynthesis in Clostridium cavendishii DSM 21758

Class: Purine metabolism. Proteins placed by automatic annotation (unreviewed entries).

Sub-pathway: ppGpp from GTP
Step 1 of 2: GTP diphosphokinase (EC 2.7.6.5). Genes: SAMN02745163_00031 (A0A1M6AAJ6)
  GTP + ATP = guanosine 3'-diphosphate 5'-triphosphate + AMP [RHEA:22088]

Not placed at a step:
Other members. Genes: SAMN02745163_01174 (A0A1M6FLU1), SAMN02745163_03276 (A0A1M6Q3L7), SAMN02745163_03701 (A0A1M6RYI3)
